Organism: Gossypium raimondii
Source: PlantRegMap
Method: promoter scan with the factor's binding motif, no further support

Genes with the motif in their promoter (210):
Gorai.011G034100 Gorai.001G034200 Gorai.005G174500 Gorai.004G215200 Gorai.003G038200 Gorai.007G326700 Gorai.001G198000 Gorai.011G160600 Gorai.008G018800 Gorai.003G058800 Gorai.009G442500 Gorai.008G031400 Gorai.008G227900 Gorai.003G059000 Gorai.013G213500 Gorai.012G154200 Gorai.004G226000 Gorai.013G069900 Gorai.005G151100 Gorai.012G121100 Gorai.005G238000 Gorai.009G198600 Gorai.003G154900 Gorai.011G024000 Gorai.007G364600
Gorai.002G109700 Gorai.007G001000 Gorai.007G221600 Gorai.009G060200 Gorai.001G153800 Gorai.001G190700 Gorai.005G235700 Gorai.005G127400 Gorai.004G106400 Gorai.009G148300 Gorai.013G129300 Gorai.002G179100 Gorai.005G252100 Gorai.012G058400 Gorai.005G115900 Gorai.009G266600 Gorai.007G221200 Gorai.006G153500 Gorai.013G257300 Gorai.002G071900 Gorai.006G182000 Gorai.009G321700 Gorai.008G038000 Gorai.005G031400 Gorai.011G046900
Gorai.004G187600 Gorai.001G041200 Gorai.002G037800 Gorai.011G049100 Gorai.005G060800 Gorai.008G011400 Gorai.011G284800 Gorai.006G082900 Gorai.006G151900 Gorai.011G155000 Gorai.009G328700 Gorai.009G331600 Gorai.001G148700 Gorai.012G158200 Gorai.007G353900 Gorai.005G151300 Gorai.004G025100 Gorai.004G089400 Gorai.007G342100 Gorai.013G252800 Gorai.002G083800 Gorai.011G072500 Gorai.009G272000 Gorai.013G021600 Gorai.007G000900
Gorai.010G081900 Gorai.006G036300 Gorai.011G025700 Gorai.009G221500 Gorai.001G275400 Gorai.011G217200 Gorai.009G324800 Gorai.005G203400 Gorai.004G166700 Gorai.007G196500 Gorai.004G143300 Gorai.004G170700 Gorai.001G085800 Gorai.003G018400 Gorai.003G067400 Gorai.005G070900 Gorai.007G017700 Gorai.009G313600 Gorai.011G215100 Gorai.001G167800 Gorai.001G051600 Gorai.007G041200 Gorai.008G051200 Gorai.009G013700 Gorai.008G196100
Gorai.006G121800 Gorai.008G000900 Gorai.012G087700 Gorai.007G029300 Gorai.002G031300 Gorai.011G067900 Gorai.004G058000 Gorai.012G032200 Gorai.010G069300 Gorai.010G113000 Gorai.007G283000 Gorai.006G056700 Gorai.012G019000 Gorai.009G217900 Gorai.013G181800 Gorai.004G276800 Gorai.007G318400 Gorai.001G168400 Gorai.010G242900 Gorai.013G070800 Gorai.006G166400 Gorai.008G114200 Gorai.013G177800 Gorai.005G159100 Gorai.008G053400
Gorai.010G078500 Gorai.004G000400 Gorai.005G184600 Gorai.003G150300 Gorai.012G045800 Gorai.007G249000 Gorai.007G129000 Gorai.013G032600 Gorai.006G157400 Gorai.009G403700 Gorai.011G122100 Gorai.002G020600 Gorai.011G233000 Gorai.002G224800 Gorai.002G113200 Gorai.004G236200 Gorai.009G374300 Gorai.007G147500 Gorai.007G233400 Gorai.008G048500 Gorai.002G232000 Gorai.003G093600 Gorai.011G173600 Gorai.002G250400 Gorai.008G120900
Gorai.005G134500 Gorai.005G261200 Gorai.006G181800 Gorai.002G097800 Gorai.004G103900 Gorai.009G418900 Gorai.004G050800 Gorai.008G137900 Gorai.004G249200 Gorai.004G091100 Gorai.013G238700 Gorai.003G122700 Gorai.009G203100 Gorai.003G153100 Gorai.009G423700 Gorai.010G213100 Gorai.002G054200 Gorai.006G074700 Gorai.009G375000 Gorai.009G390400 Gorai.005G123200 Gorai.010G041200 Gorai.009G075900 Gorai.006G129200 Gorai.009G342700
Gorai.009G187900 Gorai.012G009600 Gorai.011G121100 Gorai.007G067900 Gorai.005G125300 Gorai.001G133500 Gorai.007G123900 Gorai.005G232500 Gorai.007G197300 Gorai.006G255700 Gorai.007G280800 Gorai.004G198700 Gorai.011G204000 Gorai.001G000500 Gorai.007G105200 Gorai.008G055500 Gorai.005G052300 Gorai.011G039700 Gorai.007G106400 Gorai.007G168500 Gorai.002G138600 Gorai.011G260700 Gorai.013G212500 Gorai.010G167700 Gorai.011G048700
Gorai.007G049000 Gorai.001G196900 Gorai.010G017000 Gorai.003G115900 Gorai.006G179700 Gorai.009G308500 Gorai.007G075000 Gorai.005G200000 Gorai.007G135500 Gorai.009G287600

Regulon: Gorai.009G333800 targets
